# Photosynthesis > calvin cycle > ribulose-1,5-bisphosphat carboxylase/oxygenase (RuBisCo) activity > RuBisCo assembly > CPN60 chaperonin heterodimer

Organism: Actinidia chinensis
Source: MapMan bin assignment (PLAZA 5.0)

Photosynthesis > calvin cycle > ribulose-1,5-bisphosphat carboxylase/oxygenase (RuBisCo) activity > RuBisCo assembly > CPN60 chaperonin heterodimer > subunit alpha (1):
Actinidia20439

Photosynthesis > calvin cycle > ribulose-1,5-bisphosphat carboxylase/oxygenase (RuBisCo) activity > RuBisCo assembly > CPN60 chaperonin heterodimer > subunit beta (3):
- Actinidia16236
- Actinidia30178
- Actinidia39144

Identifier: 1.2.1.2.1
Parent bin: Photosynthesis > calvin cycle > ribulose-1,5-bisphosphat carboxylase/oxygenase (RuBisCo) activity > RuBisCo assembly
Child terms with annotated genes: Photosynthesis > calvin cycle > ribulose-1,5-bisphosphat carboxylase/oxygenase (RuBisCo) activity > RuBisCo assembly > CPN60 chaperonin heterodimer > subunit alpha (1); Photosynthesis > calvin cycle > ribulose-1,5-bisphosphat carboxylase/oxygenase (RuBisCo) activity > RuBisCo assembly > CPN60 chaperonin heterodimer > subunit beta (3)
